Protein sumoylation in Lentithecium fluviatile CBS 122367

Class: Protein modification. Proteins placed by automatic annotation (unreviewed entries).

Other members. Genes: K458DRAFT_312855 (A0A6G1IP38), K458DRAFT_445171 (A0A6G1IRV7), K458DRAFT_421204 (A0A6G1ISE7)
